One subsystem of 2751154.3 (emmamglass/ProbioticsAndWomensHealth), a genome-scale metabolic model of Solibaculum mannosilyticum: 8 reactions and 13 genes.
The model file names no subsystems; reactions are grouped by the subsystem or pathway that their identifiers have in BiGG, VMH, KEGG or MetaCyc, so a group may be only a fragment of its pathway.
Identifiers like hor:Hore_17930 are KEGG genes, often of other species, which seem to stand in for this genome's matching genes.

reaction | equation | compartment | EC | gene rule | PMID
D-Allose-6-Phosphate Aldose-Ketose-Isomerase | D-Allose 6-phosphate <=> Allulose 6-phosphate | cytosol | 5.3.1.- | hor:Hore_17930 or ccel:CCDG5_1278 or pcay:FRD00_24375 | -
D-Mannose 6-phosphate 1,6-phosphomutase | D-Mannose1-phosphate <=> D-mannose-6-phosphate | cytosol | 5.4.2.8 | lmf:LMOf2365_1901 or bbag:E1O_12680 or ccel:CCDG5_0690 | -
D-mannose-6-phosphate aldose-ketose-isomerase | D-mannose-6-phosphate <=> 6-O-phosphonato-beta-D-fructofuranose | cytosol | 5.3.1.8 | css:Cst_c12050 | -
ATP:D-fructose 6-phosphotransferase | D-Fructose + ATP <=> ADP + H+ + 6-O-phosphonato-beta-D-fructofuranose | cytosol | 2.7.1.1, 2.7.1.4 | ssm:Spirs_1594 | -
Diphosphate:Beta-D-Fructose-6-Phosphate 1-Phosphotransferase | PPi + 6-O-phosphonato-beta-D-fructofuranose <=> Phosphate + H+ + 1,6-di-O-phosphonato-beta-D-fructofuranose | cytosol | 2.7.1.90 | ral:Rumal_1631 | -
D-Fructose 1-phosphate D-glyceraldehyde-3-phosphate-lyase | D-fructose-1-phosphate <=> D-Glyceraldehyde + Glycerone-phosphate | cytosol | 4.1.2.13 | bpro:PMF13cell1_02174 or capr:EQM14_00460 | -
Fructose-1-Phosphate Kinase | ATP + D-fructose-1-phosphate <=> ADP + H+ + D-fructose-1,6-bisphosphate | cytosol | 2.7.1.56 | bif:N288_15690 | -
Mannose-1-Phosphate Guanylyltransferase | GTP + D-Mannose1-phosphate => PPi + GDP-mannose | cytosol | 2.7.7.13 | ful:C4N20_04100 or ccel:CCDG5_0690 | -

Subsystem: Fructose and mannose metabolism